Guanine degradation in Kribbella soli

Class: Purine metabolism. Proteins placed by automatic annotation (unreviewed entries).

Sub-pathway: xanthine from guanine
Step 1 of 1: guanine deaminase (EC 3.5.4.3). Genes: guaD (E0H45_12710, A0A4R0HNU5)
  guanine + H2O + H(+) = xanthine + NH4(+) [RHEA:14665]
